Hexose metabolism in Acrocephalus arundinaceus

Class: Carbohydrate metabolism. Proteins placed by automatic annotation (unreviewed entries).

Member: aldose 1-epimerase (EC 5.1.3.3). Genes: Galm (ACRARU_R06459, A0A7K7PGG1)
  alpha-D-glucose = beta-D-glucose [RHEA:10264]
  alpha-D-galactose = beta-D-galactose [RHEA:28675]
Member: hexokinase (EC 2.7.1.1); glucokinase (EC 2.7.1.2). Genes: Hk1_1 (ACRARU_R01521, A0A7K7PC96), Hk1_0 (ACRARU_R01517, A0A7K7PCI7), Hk2 (ACRARU_R02035, A0A7K7PP52)
  D-glucose + ATP = D-glucose 6-phosphate + ADP + H(+) [RHEA:17825]
  a D-hexose + ATP = a D-hexose 6-phosphate + ADP + H(+) [RHEA:22740]
  D-fructose + ATP = D-fructose 6-phosphate + ADP + H(+) [RHEA:16125]
Member: hexokinase (EC 2.7.1.1); glucokinase (EC 2.7.1.2). Genes: Gck (ACRARU_R06900, A0A7K7PY56), Hk3 (ACRARU_R08154, A0A7K7PYT5)
  D-glucose + ATP = D-glucose 6-phosphate + ADP + H(+) [RHEA:17825]
  a D-hexose + ATP = a D-hexose 6-phosphate + ADP + H(+) [RHEA:22740]
  D-fructose + ATP = D-fructose 6-phosphate + ADP + H(+) [RHEA:16125]
  D-mannose + ATP = D-mannose 6-phosphate + ADP + H(+) [RHEA:11028]
